Proline biosynthesis in Desulfotomaculum nigrificans CO-1-SRB

Genome GCF_000214435.1 (Clostridia); 3 of 4 orthologous groups present.

- ProB, Glutamate 5-kinase (COG0263; EC 2.7.2.11): DESCA_RS10290 (WP_003543882.1, 366 aa)
- ProA, Gamma-glutamyl phosphate reductase (COG0014; EC 1.2.1.41): DESCA_RS10295 (WP_013810489.1, 415 aa)
- ProC, Pyrroline-5-carboxylate reductase (COG0345; EC 1.5.1.2): DESCA_RS10300 (WP_003543878.1, 280 aa)
Not found in this genome: OCDMu (COG2423)
